Pathway: Sulfur metabolism - Parathermosynechococcus lividus
KEGG pathway slw00920
Organism: Parathermosynechococcus lividus (Prokaryotes > Bacteria > Cyanobacteriota > Parathermosynechococcus)
Projected from a reference pathway through KEGG orthologs, so not all of it need apply to this organism.
Class: Metabolism > Energy metabolism

Sulfur is an essential element for life and the metabolism of organic sulfur compounds plays an important role in the global sulfur cycle. Sulfur occurs in various oxidation states ranging from +6 in sulfate to -2 in sulfide (H2S). Sulfate reduction can occur in both an energy consuming assimilatory pathway and an energy producing dissimilatory pathway. The assimilatory pathway, which is found in a wide range of organisms, produces reduced sulfur compounds for the biosynthesis of S-containing amino acids and does not lead to direct excretion of sulfide. In the dissimilatory pathway, which is restricted to obligatory anaerobic bacterial and archaeal lineages, sulfate (or sulfur) is the terminal electron acceptor of the respiratory chain producing large quantities of inorganic sulfide. Both pathways start from the activation of sulfate by reaction with ATP to form adenylyl sulfate (APS). In the assimilatory pathway APS is converted to 3'-phosphoadenylyl sulfate (PAPS) and then reduced to sulfite, and sulfite is further reduced to sulfide by the assimilatory sulfite reductase. In the dissimilatory pathway APS is directly reduced to sulfite, and sulfite is further reduced to sulfide by the dissimilatory sulfite reductase. The capacity for oxidation of sulfur is quite widespread among bacteria and archaea, comprising phototrophs and chemolithoautotrophs. The SOX (sulfur-oxidation) system is a well-known sulfur oxidation pathway and is found in both photosynthetic and non-photosynthetic sulfur-oxidizing bacteria. Green sulfur bacteria and purple sulfur bacteria carry out anoxygenic photosynthesis with reduced sulfur compounds such as sulfide and elemental sulfur, as well as thiosulfate (in some species with the SOX system), as the electron donor for photoautotrophic growth. In some chemolithoautotrophic sulfur oxidizers (such as Thiobacillus denitrificans), it has been suggested that dissimilatory sulfur reduction enzymes operate in the reverse direction, forming a sulfur oxidation pathway from sulfite to APS and then to sulfate.

Assimilatory sulfate reduction, sulfate => H2S (module M00176, complete in this genome)
Step 1: Sulfate <=> Adenylyl sulfate. ATP + Sulfate <=> Diphosphate + Adenylyl sulfate (R00529, EC 2.7.7.4). Catalysed by sulfate adenylyltransferase: BRW62_05635.
Step 2: Adenylyl sulfate => 3'-Phosphoadenylyl sulfate. ATP + Adenylyl sulfate <=> ADP + 3'-Phosphoadenylyl sulfate (R00509, EC 2.7.1.25). Catalysed by adenylylsulfate kinase: BRW62_10635.
Step 3: 3'-Phosphoadenylyl sulfate => Sulfite. Thioredoxin + 3'-Phosphoadenylyl sulfate <=> Thioredoxin disulfide + Sulfite + Adenosine 3',5'-bisphosphate (R02021, EC 1.8.4.8). Catalysed by phosphoadenosine phosphosulfate reductase: BRW62_06625.
Step 4: Sulfite <=> Hydrogen sulfide. Hydrogen sulfide + 6 Oxidized ferredoxin + 3 H2O <=> Sulfite + 6 Reduced ferredoxin + 6 H+ (R00859, EC 1.8.7.1). Catalysed by sulfite reductase (ferredoxin): BRW62_02595.

Cysteine biosynthesis, serine => cysteine (module M00021, complete in this genome)
Step 1: L-Serine => O-Acetyl-L-serine. L-Serine + Acetyl-CoA <=> O-Acetyl-L-serine + CoA (R00586, EC 2.3.1.30). Catalysed by serine O-acetyltransferase: BRW62_12065.
Step 2: O-Acetyl-L-serine + Hydrogen sulfide => L-Cysteine. O-Acetyl-L-serine + Hydrogen sulfide <=> L-Cysteine + Acetate (R00897, EC 2.5.1.47). Catalysed by cysteine synthase: BRW62_00500, BRW62_03610.

Further reactions
3'-Phosphoadenylyl sulfate => Adenylyl sulfate. 3'-Phosphoadenylyl sulfate + H2O <=> Adenylyl sulfate + Orthophosphate (R00508, EC 3.1.3.7). Catalysed by 3'(2'), 5'-bisphosphate nucleotidase: BRW62_06415.
Thiosulfate => Sulfite. Thiosulfate + Cyanide ion <=> Sulfite + Thiocyanate (R01931, EC 2.8.1.1). Catalysed by thiosulfate/3-mercaptopyruvate sulfurtransferase: BRW62_03970.

Other genes on the map
BRW62_05810: sulfate-binding protein [K23163]
BRW62_05805: sulfate ABC transporter permease subunit CysT [K02046]
BRW62_05800: sulfate ABC transporter permease subunit CysW [K02047]
BRW62_09435: sulfate ABC transporter ATP-binding protein [K02045; EC 7.3.2.3]

Modules complete in this genome
Cysteine biosynthesis, serine => cysteine (M00021)
Assimilatory sulfate reduction, sulfate => H2S (M00176)
